Organism: Thermovirga lienii DSM 17291. Proteins placed by automatic annotation (unreviewed entries).

Sub-pathway: IMP from 5-formamido-1-(5-phospho-D-ribosyl)imidazole-4-carboxamide
Step 1 of 1: IMP cyclohydrolase (EC 3.5.4.10); phosphoribosylaminoimidazolecarboxamide formyltransferase (EC 2.1.2.3). Genes: purH (Tlie_1151, G7V5A0)
  IMP + H2O = 5-formamido-1-(5-phospho-D-ribosyl)imidazole-4-carboxamide [RHEA:18445]
  (6R)-10-formyltetrahydrofolate + 5-amino-1-(5-phospho-beta-D-ribosyl)imidazole-4-carboxamide = 5-formamido-1-(5-phospho-D-ribosyl)imidazole-4-carboxamide + (6S)-5,6,7,8-tetrahydrofolate [RHEA:22192]

Sub-pathway: N(1)-(5-phospho-D-ribosyl)glycinamide from 5-phospho-alpha-D-ribose 1-diphosphate
Step 1 of 2: amidophosphoribosyltransferase (EC 2.4.2.14). Genes: purF (Tlie_1148, G7V597)
  5-phospho-beta-D-ribosylamine + L-glutamate + diphosphate = 5-phospho-alpha-D-ribose 1-diphosphate + L-glutamine + H2O [RHEA:14905]
Step 2 of 2: phosphoribosylamine--glycine ligase (EC 6.3.4.13). Genes: purD (Tlie_1152, G7V5A1)
  5-phospho-beta-D-ribosylamine + glycine + ATP = N(1)-(5-phospho-beta-D-ribosyl)glycinamide + ADP + phosphate + H(+) [RHEA:17453]

Sub-pathway: N(2)-formyl-N(1)-(5-phospho-D-ribosyl)glycinamide from N(1)-(5-phospho-D-ribosyl)glycinamide (10-formyl THF route)
Step 1 of 1: phosphoribosylglycinamide formyltransferase 1 (EC 2.1.2.2). Genes: purN (Tlie_1150, G7V599)
  N(1)-(5-phospho-beta-D-ribosyl)glycinamide + (6R)-10-formyltetrahydrofolate = N(2)-formyl-N(1)-(5-phospho-beta-D-ribosyl)glycinamide + (6S)-5,6,7,8-tetrahydrofolate + H(+) [RHEA:15053]

Sub-pathway: 5-amino-1-(5-phospho-D-ribosyl)imidazole from N(2)-formyl-N(1)-(5-phospho-D-ribosyl)glycinamide
Step 1 of 2: phosphoribosylformylglycinamidine synthase (EC 6.3.5.3). Genes: purS (Tlie_1145, G7V594), purL (Tlie_1147, G7V596)
  N(2)-formyl-N(1)-(5-phospho-beta-D-ribosyl)glycinamide + L-glutamine + ATP + H2O = 2-formamido-N(1)-(5-O-phospho-beta-D-ribosyl)acetamidine + L-glutamate + ADP + phosphate + H(+) [RHEA:17129]
Step 1 of 2: phosphoribosylformylglycinamidine synthase (EC 6.3.5.3); glutaminase (EC 3.5.1.2). Genes: purQ (Tlie_1146, G7V595)
  N(2)-formyl-N(1)-(5-phospho-beta-D-ribosyl)glycinamide + L-glutamine + ATP + H2O = 2-formamido-N(1)-(5-O-phospho-beta-D-ribosyl)acetamidine + L-glutamate + ADP + phosphate + H(+) [RHEA:17129]
  L-glutamine + H2O = L-glutamate + NH4(+) [RHEA:15889]
Step 2 of 2: phosphoribosylformylglycinamidine cyclo-ligase (EC 6.3.3.1). Genes: purM (Tlie_1149, G7V598)
  2-formamido-N(1)-(5-O-phospho-beta-D-ribosyl)acetamidine + ATP = 5-amino-1-(5-phospho-beta-D-ribosyl)imidazole + ADP + phosphate + H(+) [RHEA:23032]

Sub-pathway: 5-amino-1-(5-phospho-D-ribosyl)imidazole-4-carboxylate from 5-amino-1-(5-phospho-D-ribosyl)imidazole (N5-CAIR route)
Step 2 of 2: 5-(carboxyamino)imidazole ribonucleotide mutase (EC 5.4.99.18). Genes: purE (Tlie_1153, G7V5A2)
  5-carboxyamino-1-(5-phospho-D-ribosyl)imidazole + H(+) = 5-amino-1-(5-phospho-D-ribosyl)imidazole-4-carboxylate [RHEA:13193]

Sub-pathway: 5-amino-1-(5-phospho-D-ribosyl)imidazole-4-carboxamide from 5-amino-1-(5-phospho-D-ribosyl)imidazole-4-carboxylate
Step 1 of 2: phosphoribosylaminoimidazolesuccinocarboxamide synthase (EC 6.3.2.6). Genes: purC (Tlie_1144, G7V593)
  5-amino-1-(5-phospho-D-ribosyl)imidazole-4-carboxylate + L-aspartate + ATP = (2S)-2-[5-amino-1-(5-phospho-beta-D-ribosyl)imidazole-4-carboxamido]succinate + ADP + phosphate + 2 H(+) [RHEA:22628]
Step 2 of 2: adenylosuccinate lyase (EC 4.3.2.2). Genes: Tlie_1078 (G7VAB1)
  N(6)-(1,2-dicarboxyethyl)-AMP = fumarate + AMP [RHEA:16853]
  (2S)-2-[5-amino-1-(5-phospho-beta-D-ribosyl)imidazole-4-carboxamido]succinate = 5-amino-1-(5-phospho-beta-D-ribosyl)imidazole-4-carboxamide + fumarate [RHEA:23920]

Pathway: IMP biosynthesis via de novo pathway (purine metabolism) in Thermovirga lienii DSM 17291.
